Glycerol degradation via glycerol kinase pathway in Chryseobacterium ureilyticum

Class: Polyol metabolism. Proteins placed by automatic annotation (unreviewed entries).

Sub-pathway: sn-glycerol 3-phosphate from glycerol
Step 1 of 1: glycerol kinase (EC 2.7.1.30). Genes: glpK (SAMN05421786_103563, A0A1N7NHY0)
  glycerol + ATP = sn-glycerol 3-phosphate + ADP + H(+) [RHEA:21644]
